Molybdopterin biosynthesis in Desulfarculus baarsii DSM 2075

Class: Cofactor biosynthesis. Proteins placed by automatic annotation (unreviewed entries).

Member: molybdopterin adenylyltransferase (EC 2.7.7.75). Genes: Deba_1890 (E1QI62)
  molybdopterin + ATP + H(+) = adenylyl-molybdopterin + diphosphate [RHEA:31331]
Member: molybdopterin molybdotransferase (EC 2.10.1.1). Genes: Deba_0703 (E1QET9)
  adenylyl-molybdopterin + molybdate = Mo-molybdopterin + AMP + H(+) [RHEA:35047]
Member: GTP 3',8-cyclase (EC 4.1.99.22). Genes: moaA (Deba_2907, E1QKQ1)
  GTP + AH2 + S-adenosyl-L-methionine = (8S)-3',8-cyclo-7,8-dihydroguanosine 5'-triphosphate + 5'-deoxyadenosine + L-methionine + A + H(+) [RHEA:49576]
Member: cyclic pyranopterin monophosphate synthase (EC 4.6.1.17). Genes: moaC (Deba_0457, E1QE44)
  (8S)-3',8-cyclo-7,8-dihydroguanosine 5'-triphosphate = cyclic pyranopterin phosphate + diphosphate [RHEA:49580]
